One subsystem of EMBL GEMs Frankia symbiont of Datisca glomerata 4085684, a genome-scale metabolic model of Frankia symbiont of Datisca glomerata 4085684: 4 reactions and 6 genes.
The model file names no subsystems; reactions are grouped by the subsystem or pathway that their identifiers have in BiGG, VMH, KEGG or MetaCyc, so a group may be only a fragment of its pathway.

- ATP + L-Glutamate + Ammonium => ADP + L-Glutamine + H+ + Phosphate in the cytosol. Glutamine synthetase (EC 6.3.1.2), encoded by WP_013874430.1 or WP_013874431.1.
- L-Glutamine + H2O => L-Glutamate + Ammonium in the cytosol. Glutaminase (EC 6.3.5.5), encoded by WP_013873845.1.
- L-Glutamate + H2O + Nicotinamide adenine dinucleotide => 2-Oxoglutarate + H+ + Nicotinamide adenine dinucleotide - reduced + Ammonium in the cytosol. Glutamate dehydrogenase  NAD (EC 1.4.1.4), encoded by WP_013872553.1.
- 2-Oxoglutarate + L-Glutamine + H+ + Nicotinamide adenine dinucleotide phosphate - reduced => 2 L-Glutamate + Nicotinamide adenine dinucleotide phosphate in the cytosol. Glutamate synthase (NADPH) (EC 1.4.1.13), encoded by WP_013874056.1 and WP_013874057.1.

Genes: WP_013874430.1, WP_013874431.1, WP_013872553.1, WP_013873845.1, WP_013874056.1, WP_013874057.1

Subsystem: Glutamate metabolism